# Generalized Arterial Calcification of Infancy, 1

Organism: Mus musculus
Source: Rat Genome Database disease ontology annotations
Evidence codes: ISO sequence orthology

Genes annotated directly (1):
- Enpp1 (ectonucleotide pyrophosphatase/phosphodiesterase 1): ISO from ClinVar PMID:10480624 | susceptibility, ISO from OMIM

Identifier: DOID:9006958
Synonyms: GACI1
Parent terms: is a arterial calcification of infancy
